Organism: Homo sapiens

Components:
1. UBD (Ubiquitin D, UniProt O15205)
2. VAV1 (Proto-oncogene vav, UniProt P15498)
3. LCN8 (Epididymal-specific lipocalin-8, UniProt Q6JVE9)
4. NUB1 (NEDD8 ultimate buster 1, UniProt Q9Y5A7)

hu.MAP: huMAP3_00553.1
Evidence: machine learning method evidence used in automatic assertion (ECO:0008004)

Complex: Predicted complex LCN8-NUB1-UBD-VAV1
Complex Portal accession: CPX-14797